# Tryptophan metabolism - Paenibacillus protaetiae
KEGG pathway pprt00380
Organism: Paenibacillus protaetiae (Prokaryotes > Bacteria > Bacilli > Paenibacillus)
The steps and any description are KEGG's general ones. This genome's genes are matched to them by orthology.
Class: Metabolism > Amino acid metabolism

Reactions:
- 3-Hydroxyanthranilate => Cinnavalininate. 2 3-Hydroxyanthranilate + 4 Oxygen <=> Cinnavalininate + 2 Superoxide + 2 Hydrogen peroxide + 2 H+ (R02670, EC 1.11.1.6). Catalysed by catalase: ET464_09465, ET464_16025.
- Indole-3-acetaldehyde => Indole-3-acetate. Indole-3-acetaldehyde + NAD+ + H2O <=> Indole-3-acetate + NADH + H+ (R02678, EC 1.2.1.3). Catalysed by aldehyde dehydrogenase (NAD+): ET464_04485.
- (Indol-3-yl)acetamide => Indole-3-acetate. (Indol-3-yl)acetamide + H2O <=> Indole-3-acetate + Ammonia (R03096, EC 3.5.1.4). Catalysed by amidase: ET464_08560, ET464_15470.
- 3-Hydroxykynurenamine => 4,8-Dihydroxyquinoline. 3-Hydroxykynurenamine + Oxygen <=> 4,8-Dihydroxyquinoline + Ammonia + Hydrogen peroxide (R04907, EC 1.4.3.4). Catalysed by monoamine oxidase: ET464_01720.
- 2-Oxoadipate => Glutaryl-CoA. 2-Oxoadipate + CoA + NAD+ <=> Glutaryl-CoA + CO2 + NADH + H+ (R01933, EC 1.2.1.-). Catalysed by dihydrolipoyl dehydrogenase: lpdA (ET464_06075), lpdA (ET464_07280); 2-oxoglutarate dehydrogenase E2 component (dihydrolipoamide succinyltransferase): odhB (ET464_09985).
- (S)-3-Hydroxybutanoyl-CoA => Acetoacetyl-CoA. (S)-3-Hydroxybutanoyl-CoA + NAD+ <=> Acetoacetyl-CoA + NADH + H+ (R01975, EC 1.1.1.35). Catalysed by 3-hydroxyacyl-CoA dehydrogenase: ET464_04535.
- Acetoacetyl-CoA => Acetyl-CoA. 2 Acetyl-CoA <=> CoA + Acetoacetyl-CoA (R00238, EC 2.3.1.9). Catalysed by acetyl-CoA C-acetyltransferase: ET464_04960.
- 5-Hydroxykynurenamine => 4,6-Dihydroxyquinoline. 5-Hydroxykynurenamine + H2O + Oxygen <=> 4,6-Dihydroxyquinoline + Ammonia + Hydrogen peroxide + H2O (R04908, EC 1.4.3.4). Catalysed by monoamine oxidase: ET464_01720.
- Serotonin => 5-Hydroxyindoleacetaldehyde. Serotonin + H2O + Oxygen <=> 5-Hydroxyindoleacetaldehyde + Ammonia + Hydrogen peroxide (R02908, EC 1.4.3.4). Catalysed by monoamine oxidase: ET464_01720.
- 5-Hydroxyindoleacetaldehyde => 5-Hydroxyindoleacetate. 5-Hydroxyindoleacetaldehyde + NAD+ + H2O <=> 5-Hydroxyindoleacetate + H+ + NADH (R04903, EC 1.2.1.3). Catalysed by aldehyde dehydrogenase (NAD+): ET464_04485.
- Tryptamine => Indole-3-acetaldehyde. Tryptamine + H2O + Oxygen <=> Indole-3-acetaldehyde + Ammonia + Hydrogen peroxide (R02173, EC 1.4.3.4). Catalysed by monoamine oxidase: ET464_01720.
